D-erythroascorbate biosynthesis in Venturia nashicola

Class: Cofactor biosynthesis. Proteins placed by automatic annotation (unreviewed entries).

Sub-pathway: dehydro-D-arabinono-1,4-lactone from D-arabinose
Step 2 of 2: D-arabinono-1,4-lactone oxidase (EC 1.1.3.37). Genes: E6O75_ATG10746 (A0A4Z1NUB7)
  D-arabinono-1,4-lactone + O2 = dehydro-D-arabinono-1,4-lactone + H2O2 + H(+) [RHEA:23756]
